Glutathione metabolism in Oncorhynchus kisutch

Class: Sulfur metabolism. Proteins placed by automatic annotation (unreviewed entries).

Member: gamma-glutamyltransferase (EC 2.3.2.2); glutathione gamma-glutamate hydrolase (EC 3.4.19.13). Genes: GGT5 (A0A8C7EYM9), LOC116374833 (A0A8C7I8H6)
  an N-terminal (5-L-glutamyl)-[peptide] + an alpha-amino acid = 5-L-glutamyl amino acid + an N-terminal L-alpha-aminoacyl-[peptide] [RHEA:23904]
  glutathione + H2O = L-cysteinylglycine + L-glutamate [RHEA:28807]
  an S-substituted glutathione + H2O = an S-substituted L-cysteinylglycine + L-glutamate [RHEA:59468]
Member: gamma-glutamyltransferase (EC 2.3.2.2); glutathione gamma-glutamate hydrolase (EC 3.4.19.13). Genes: LOC109871799 (A0A8C7EYE9), LOC116374833 (A0A8C7I7U5)
  an N-terminal (5-L-glutamyl)-[peptide] + an alpha-amino acid = 5-L-glutamyl amino acid + an N-terminal L-alpha-aminoacyl-[peptide] [RHEA:23904]
  an S-substituted glutathione + H2O = an S-substituted L-cysteinylglycine + L-glutamate [RHEA:59468]
  glutathione + H2O = L-cysteinylglycine + L-glutamate [RHEA:28807]
Member: glutathione gamma-glutamate hydrolase (EC 3.4.19.13); gamma-glutamyltransferase (EC 2.3.2.2). Genes: GGT5 (A0A8C7E0T4), GGT7 (A0A8C7HVP4)
  glutathione + H2O = L-cysteinylglycine + L-glutamate [RHEA:28807]
  an N-terminal (5-L-glutamyl)-[peptide] + an alpha-amino acid = 5-L-glutamyl amino acid + an N-terminal L-alpha-aminoacyl-[peptide] [RHEA:23904]
  an S-substituted glutathione + H2O = an S-substituted L-cysteinylglycine + L-glutamate [RHEA:59468]
Member: glutathione gamma-glutamate hydrolase (EC 3.4.19.13); gamma-glutamyltransferase (EC 2.3.2.2). Genes: LOC109871799 (A0A8C7C8N8)
  glutathione + H2O = L-cysteinylglycine + L-glutamate [RHEA:28807]
  an S-substituted glutathione + H2O = an S-substituted L-cysteinylglycine + L-glutamate [RHEA:59468]
  an N-terminal (5-L-glutamyl)-[peptide] + an alpha-amino acid = 5-L-glutamyl amino acid + an N-terminal L-alpha-aminoacyl-[peptide] [RHEA:23904]
Member: glutathione gamma-glutamate hydrolase (EC 3.4.19.13); gamma-glutamyltransferase (EC 2.3.2.2). Genes: ggt1b (A0A8C7DZZ2), GGT7 (A0A8C7G5B0), LOC116374833 (A0A8C7I2S2)
  an S-substituted glutathione + H2O = an S-substituted L-cysteinylglycine + L-glutamate [RHEA:59468]
  an N-terminal (5-L-glutamyl)-[peptide] + an alpha-amino acid = 5-L-glutamyl amino acid + an N-terminal L-alpha-aminoacyl-[peptide] [RHEA:23904]
  glutathione + H2O = L-cysteinylglycine + L-glutamate [RHEA:28807]
Member: glutathione gamma-glutamate hydrolase (EC 3.4.19.13); gamma-glutamyltransferase (EC 2.3.2.2). Genes: LOC109892535 (A0A8C7CQU1), GGT5 (A0A8C7EYN1), ENSOKIG00005003724.1 (A0A8C7F290), GGT7 (A0A8C7G8R4)
  an S-substituted glutathione + H2O = an S-substituted L-cysteinylglycine + L-glutamate [RHEA:59468]
  glutathione + H2O = L-cysteinylglycine + L-glutamate [RHEA:28807]
  an N-terminal (5-L-glutamyl)-[peptide] + an alpha-amino acid = 5-L-glutamyl amino acid + an N-terminal L-alpha-aminoacyl-[peptide] [RHEA:23904]
